Fatty acid beta-oxidation in Buttiauxella warmboldiae

Class: Lipid metabolism. Proteins placed by automatic annotation (unreviewed entries).

Member: enoyl-CoA hydratase (EC 4.2.1.17); 3-hydroxyacyl-CoA dehydrogenase (EC 1.1.1.35); 3-hydroxybutyryl-CoA epimerase (EC 5.1.2.3). Genes: fadJ (EHN07_05620, A0A3N5DL96)
  a (3S)-3-hydroxyacyl-CoA = a (2E)-enoyl-CoA + H2O [RHEA:16105]
  a (3S)-3-hydroxyacyl-CoA + NAD(+) = a 3-oxoacyl-CoA + NADH + H(+) [RHEA:22432]
  a 4-saturated-(3S)-3-hydroxyacyl-CoA = a (3E)-enoyl-CoA + H2O [RHEA:20724]
  (3S)-3-hydroxybutanoyl-CoA = (3R)-3-hydroxybutanoyl-CoA [RHEA:21760]
Member: enoyl-CoA hydratase (EC 4.2.1.17); 3-hydroxyacyl-CoA dehydrogenase (EC 1.1.1.35); 3-hydroxybutyryl-CoA epimerase (EC 5.1.2.3); Delta(3)-Delta(2)-enoyl-CoA isomerase (EC 5.3.3.8). Genes: fadB (EHN07_12185, A0A3N5DDE6)
  a (3S)-3-hydroxyacyl-CoA = a (2E)-enoyl-CoA + H2O [RHEA:16105]
  a (3S)-3-hydroxyacyl-CoA + NAD(+) = a 3-oxoacyl-CoA + NADH + H(+) [RHEA:22432]
  a 4-saturated-(3S)-3-hydroxyacyl-CoA = a (3E)-enoyl-CoA + H2O [RHEA:20724]
  (3S)-3-hydroxybutanoyl-CoA = (3R)-3-hydroxybutanoyl-CoA [RHEA:21760]
  a (3E)-enoyl-CoA = a 4-saturated (2E)-enoyl-CoA [RHEA:45228]
  a (3Z)-enoyl-CoA = a 4-saturated (2E)-enoyl-CoA [RHEA:45900]
Member: long-chain-acyl-CoA dehydrogenase (EC 1.3.8.8); medium-chain acyl-CoA dehydrogenase (EC 1.3.8.7). Genes: EHN07_17525 (A0A3N5D3N9)
  a long-chain 2,3-saturated fatty acyl-CoA + oxidized [electron-transfer flavoprotein] + H(+) = a long-chain (2E)-enoyl-CoA + reduced [electron-transfer flavoprotein] [RHEA:17721]
  a medium-chain 2,3-saturated fatty acyl-CoA + oxidized [electron-transfer flavoprotein] + H(+) = a medium-chain (2E)-enoyl-CoA + reduced [electron-transfer flavoprotein] [RHEA:14477]
Member: acetyl-CoA C-acyltransferase (EC 2.3.1.16). Genes: fadA (EHN07_12180, A0A3N5DCL3), fadI (EHN07_05615, A0A3N5EAW0)
  an acyl-CoA + acetyl-CoA = a 3-oxoacyl-CoA + CoA [RHEA:21564]
